A KEGG organism pathway
Organism: Marinobacter salinus (Prokaryotes > Bacteria > other Gammaproteobacteria > Marinobacter)
Genes are placed on KEGG's reference pathway by orthology. The organism may not use every step.

Reaction sequence 1:
1) L-Glutamate => 4-Aminobutanoate. L-Glutamate <=> 4-Aminobutanoate + CO2 (R00261, EC 4.1.1.15). Catalysed by glutamate decarboxylase: BKP64_16985.
2) 4-Aminobutanoate <=> Succinate semialdehyde. 4-Aminobutanoate + 2-Oxoglutarate <=> Succinate semialdehyde + L-Glutamate (R01648, EC 2.6.1.19). Catalysed by 4-aminobutyrate aminotransferase / (S)-3-amino-2-methylpropionate transaminase / 5-aminovalerate transaminase: BKP64_15230, BKP64_15795.
3) Succinate semialdehyde => Succinate. Succinate semialdehyde + NAD+ + H2O <=> Succinate + NADH + H+ (R00713, EC 1.2.1.16). Catalysed by succinate-semialdehyde dehydrogenase / glutarate-semialdehyde dehydrogenase: gabD (BKP64_15800), BKP64_16695, gabD (BKP64_13615). Alternatively: Succinate semialdehyde + NADP+ + H2O <=> Succinate + NADPH + H+ (R00714, EC 1.2.1.16, 1.2.1.79). Catalysed by succinate-semialdehyde dehydrogenase / glutarate-semialdehyde dehydrogenase: gabD, BKP64_16695.

Further reactions:
  L-Glutamate <=> Ammonia + 2-Oxoglutarate. L-Glutamate + NAD+ + H2O <=> 2-Oxoglutarate + Ammonia + NADH + H+ (R00243, EC 1.4.1.2). Catalysed by glutamate dehydrogenase: BKP64_15595; glutamate dehydrogenase: BKP64_01120, BKP64_03085.
  L-Glutamate <=> Ammonia + 2-Oxoglutarate. L-Glutamate + NADP+ + H2O <=> 2-Oxoglutarate + Ammonia + NADPH + H+ (R00248, EC 1.4.1.13). Catalysed by glutamate synthase (NADPH) large chain: BKP64_11925; glutamate synthase (NADPH) small chain: BKP64_11920.
  L-Glutamine + 2-Oxoglutarate => L-Glutamate. 2 L-Glutamate + NADP+ <=> L-Glutamine + 2-Oxoglutarate + NADPH + H+ (R00114, EC 1.4.1.13). Catalysed by glutamate synthase (NADPH) large chain: BKP64_11925; glutamate synthase (NADPH) small chain: BKP64_11920.
  L-Glutamate => L-Glutamine. ATP + L-Glutamate + Ammonia <=> ADP + Orthophosphate + L-Glutamine (R00253, EC 6.3.1.2). Catalysed by glutamine synthetase: BKP64_17885, BKP64_09485, BKP64_12200.
  L-Glutamine => Ammonia + L-Glutamate. L-Glutamine + H2O <=> L-Glutamate + Ammonia (R00256, EC 6.3.5.5). Catalysed by carbamoyl-phosphate synthase large subunit: BKP64_18260, BKP64_04510; carbamoyl-phosphate synthase small subunit: BKP64_18255.
  L-Glutamine => Carbamoyl phosphate. 2 ATP + L-Glutamine + HCO3- + H2O <=> 2 ADP + Orthophosphate + L-Glutamate + Carbamoyl phosphate (R00575, EC 6.3.5.5). Catalysed by carbamoyl-phosphate synthase large subunit: BKP64_18260, BKP64_04510; carbamoyl-phosphate synthase small subunit: BKP64_18255.
  L-Glutamine => D-Glucosamine 6-phosphate. L-Glutamine + D-Fructose 6-phosphate <=> L-Glutamate + D-Glucosamine 6-phosphate (R00768, EC 2.6.1.16). Catalysed by glutamine---fructose-6-phosphate transaminase (isomerizing): BKP64_15410.
  L-Glutamine => 5-Phosphoribosylamine. 5-Phosphoribosylamine + Diphosphate + L-Glutamate <=> L-Glutamine + 5-Phospho-alpha-D-ribose 1-diphosphate + H2O (R01072, EC 2.4.2.14). Catalysed by amidophosphoribosyltransferase: BKP64_05035.
  (S)-1-Pyrroline-5-carboxylate <=> L-Glutamate. (S)-1-Pyrroline-5-carboxylate + NAD+ + 2 H2O <=> L-Glutamate + NADH + H+ (R00707, EC 1.2.1.88). Catalysed by RHH-type transcriptional regulator, proline utilization regulon repressor / proline dehydrogenase / delta 1-pyrroline-5-carboxylate dehydrogenase: BKP64_01125, BKP64_03400.
  (S)-1-Pyrroline-5-carboxylate <=> L-Glutamate. (S)-1-Pyrroline-5-carboxylate + NADP+ + 2 H2O <=> L-Glutamate + NADPH + H+ (R00708, EC 1.2.1.88). Catalysed by RHH-type transcriptional regulator, proline utilization regulon repressor / proline dehydrogenase / delta 1-pyrroline-5-carboxylate dehydrogenase: BKP64_01125, BKP64_03400.
  L-Alanine <=> Pyruvate. L-Alanine + 2-Oxoglutarate <=> Pyruvate + L-Glutamate (R00258, EC 2.6.1.2). Catalysed by alanine-synthesizing transaminase: BKP64_03930.
  Pyruvate => L-Alanine. L-Alanine + NAD+ + H2O <=> Pyruvate + Ammonia + NADH + H+ (R00396, EC 1.4.1.1). Catalysed by alanine dehydrogenase: BKP64_16860.
  L-Alanine => Pyruvate. L-Alanine + Glyoxylate <=> Pyruvate + Glycine (R00369, EC 2.6.1.44). Catalysed by alanine-glyoxylate transaminase / serine-glyoxylate transaminase / serine-pyruvate transaminase: BKP64_01010.
  L-Aspartate <=> Oxaloacetate. L-Aspartate + 2-Oxoglutarate <=> Oxaloacetate + L-Glutamate (R00355, EC 2.6.1.1). Catalysed by aspartate aminotransferase: BKP64_07390, BKP64_17345; aspartate aminotransferase: BKP64_09835.
  L-Aspartate => Oxaloacetate. L-Aspartate + H2O + Oxygen <=> Oxaloacetate + Ammonia + Hydrogen peroxide (R00357, EC 1.4.3.16). Catalysed by L-aspartate oxidase: BKP64_10330.
  L-Asparagine => L-Aspartate. L-Asparagine + H2O <=> L-Aspartate + Ammonia (R00485, EC 3.5.1.1). Catalysed by L-asparaginase: BKP64_16895.
  L-Aspartate => N6-(1,2-Dicarboxyethyl)-AMP. GTP + IMP + L-Aspartate <=> GDP + Orthophosphate + N6-(1,2-Dicarboxyethyl)-AMP (R01135, EC 6.3.4.4). Catalysed by adenylosuccinate synthase: BKP64_01970.
  N6-(1,2-Dicarboxyethyl)-AMP => Fumarate. N6-(1,2-Dicarboxyethyl)-AMP <=> Fumarate + AMP (R01083, EC 4.3.2.2). Catalysed by adenylosuccinate lyase: BKP64_03970.
  L-Aspartate => N-Carbamoyl-L-aspartate. Carbamoyl phosphate + L-Aspartate <=> Orthophosphate + N-Carbamoyl-L-aspartate (R01397, EC 2.1.3.2). Catalysed by aspartate carbamoyltransferase catalytic subunit: BKP64_16285.
  L-Aspartate => N-(L-Arginino)succinate. ATP + L-Citrulline + L-Aspartate <=> AMP + Diphosphate + N-(L-Arginino)succinate (R01954, EC 6.3.4.5). Catalysed by argininosuccinate synthase: BKP64_02575.
  N-(L-Arginino)succinate => Fumarate. N-(L-Arginino)succinate <=> Fumarate + L-Arginine (R01086, EC 4.3.2.1). Catalysed by argininosuccinate lyase: BKP64_13140.

The pathway described above: Alanine, aspartate and glutamate metabolism - Marinobacter salinus
KEGG pathway msq00250
Class: Metabolism > Amino acid metabolism

Modules complete in this genome:
  GABA (gamma-Aminobutyrate) shunt (M00027)
